Organism: Tepidicella xavieri. Proteins placed by automatic annotation (unreviewed entries).

Sub-pathway: thiamine diphosphate from thiamine phosphate
Step 1 of 1: thiamine-phosphate kinase (EC 2.7.4.16). Genes: thiL (DFR43_103181, A0A4V3D6L3)
  thiamine phosphate + ATP = thiamine diphosphate + ADP [RHEA:15913]

Not placed at a step:
Member: D-amino-acid oxidase (EC 1.4.3.3). Genes: DFR43_10631 (A0A4R6UAC2)
  a D-alpha-amino acid + O2 + H2O = a 2-oxocarboxylate + H2O2 + NH4(+) [RHEA:21816]
Member: phosphomethylpyrimidine synthase (EC 4.1.99.17). Genes: thiC (DFR43_10453, A0A4R6UD52)
  5-amino-1-(5-phospho-beta-D-ribosyl)imidazole + S-adenosyl-L-methionine = 4-amino-2-methyl-5-(phosphooxymethyl)pyrimidine + CO + 5'-deoxyadenosine + formate + L-methionine + 3 H(+) [RHEA:24840]
Member: thiazole synthase (EC 2.8.1.10). Genes: thiG (DFR43_10633, A0A4R6UE71)
  [ThiS sulfur-carrier protein]-C-terminal-Gly-aminoethanethioate + 2-iminoacetate + 1-deoxy-D-xylulose 5-phosphate = [ThiS sulfur-carrier protein]-C-terminal Gly-Gly + 2-[(2R,5Z)-2-carboxy-4-methylthiazol-5(2H)-ylidene]ethyl phosphate + 2 H2O + H(+) [RHEA:26297]
Other members. Genes: DFR43_10630 (A0A4R6UA11), DFR43_101174 (A0A4R6UEU6)

Pathway: thiamine diphosphate biosynthesis (cofactor biosynthesis) in Tepidicella xavieri.
